# Cytoskeleton organisation > microfilament network > actin polymerisation > SCAR/WAVE ARP2/3-activating complex > component BRK1

Organism: Carpinus fangiana
Source: MapMan bin assignment (PLAZA 5.0)

Genes assigned to this bin (1):
- Cfa006833

Identifier: 20.2.2.2.3
Parent bin: Cytoskeleton organisation > microfilament network > actin polymerisation > SCAR/WAVE ARP2/3-activating complex
